# Bacillus paralicheniformis SYN-191

Carbohydrate-active enzymes of this genome, by CAZy family (locus or protein name [GenBank protein]).
Taxonomy ID: 1648923
Lineage: cellular organisms; Bacteria; Bacillati; Bacillota; Bacilli; Caryophanales; Bacillaceae; Bacillus; Bacillus subtilis group
Glycoside Hydrolases (GH) in 67 proteins; GlycosylTransferases (GT) in 49 proteins; Polysaccharide Lyases (PL) in 8 proteins; Carbohydrate Esterases (CE) in 14 proteins; Carbohydrate-Binding Modules (CBM) in 27 proteins

GH1
  P3X35_20710 [WFF93839.1]
  P3X35_20630 [WFF93825.1]
  P3X35_12725 [WFF92370.1]
  P3X35_20500 [WFF93800.1]
  P3X35_02035 [WFF94321.1]
GH3
  P3X35_01015 [WFF94135.1]
GH3+CBM92+CBM6
  P3X35_17675 [WFF93263.1]
GH4
  P3X35_05920 [WFF95033.1]
  P3X35_13870 [WFF92575.1]
  P3X35_04465 (GlvA) [WFF94769.1]
  P3X35_20175 [WFF93735.1]
  P3X35_01780 [WFF94273.1]
GH5
  P3X35_09115 [WFF95644.1]
  P3X35_09120 [WFF95645.1]
GH5+CBM3
  P3X35_10225 [WFF95996.1]
GH8
  P3X35_06460 [WFF95137.1]
GH9+CBM3
  P3X35_09105 [WFF95642.1]
GH11
  P3X35_02995 [WFF94496.1]
GH12
  P3X35_16520 [WFF93049.1]
GH13
  P3X35_03475 [WFF94580.1]
  P3X35_04180 (TreC) [WFF94713.1]
  P3X35_16505 [WFF93046.1]
  P3X35_03435 (AmyS) [WFF94572.1]
GH16
  P3X35_15315 [WFF92843.1]
GH18
  P3X35_04120 [WFF94701.1]
  P3X35_01800 [WFF94277.1]
GH18+CBM5
  P3X35_01795 [WFF94276.1]
GH23
  P3X35_06520 [WFF95148.1]
  P3X35_10865 [WFF92020.1]
GH26
  P3X35_03815 [WFF94643.1]
GH28
  P3X35_17515 [WFF93232.1]
GH30
  P3X35_17860 [WFF93298.1]
GH31
  P3X35_10385 [WFF95871.1]
  P3X35_17670 (YicI) [WFF93262.1]
GH32
  P3X35_19825 [WFF93670.1]
  P3X35_20530 [WFF93806.1]
  P3X35_18235 [WFF93369.1]
GH32+CBM66
  P3X35_14150 [WFF92623.1]
GH33
  P3X35_17460 [WFF93222.1]
GH42
  P3X35_02320 [WFF94377.1]
  P3X35_21020 [WFF93896.1]
  P3X35_07165 [WFF95269.1]
GH43
  P3X35_20730 [WFF96098.1]
  P3X35_06750 [WFF95965.1]
  P3X35_15150 [WFF96050.1]
GH43+CBM6
  P3X35_17865 [WFF93299.1]
GH43+CBM91
  P3X35_14130 (XynB) [WFF92620.1]
  P3X35_04510 [WFF94778.1]
  P3X35_04505 [WFF94777.1]
GH48
  P3X35_09110 [WFF95643.1]
GH51
  P3X35_15110 [WFF92807.1]
GH53
  P3X35_21015 [WFF93895.1]
GH65
  P3X35_03470 [WFF94579.1]
GH68
  P3X35_18230 [WFF93368.1]
GH73
  P3X35_18830 [WFF93482.1]
  P3X35_18790 [WFF93474.1]
GH105
  P3X35_07115 [WFF95259.1]
  P3X35_15805 [WFF92936.1]
GH126
  P3X35_20790 [WFF96099.1]
GH171
  P3X35_01010 [WFF94134.1]
GHnc
  P3X35_06965 [WFF95230.1]
  P3X35_01355 [WFF94191.1]
GT1
  P3X35_09445 (YjiC) [WFF95702.1]
  P3X35_04380 [WFF94753.1]
  P3X35_02730 [WFF94454.1]
GT2
  P3X35_18120 [WFF93346.1]
  P3X35_04225 [WFF94722.1]
  P3X35_20805 [WFF93855.1]
  P3X35_20580 [WFF96095.1]
  P3X35_18130 [WFF93348.1]
  P3X35_04600 [WFF94796.1]
  P3X35_20430 [WFF93786.1]
  P3X35_19810 [WFF93667.1]
  P3X35_10635 [WFF95918.1]
  P3X35_18145 [WFF93351.1]
  P3X35_18685 [WFF93455.1]
  P3X35_18800 [WFF93476.1]
GT4
  P3X35_10885 [WFF92024.1]
  P3X35_18775 [WFF93471.1]
  P3X35_18680 [WFF93454.1]
  P3X35_18710 [WFF93459.1]
  P3X35_13255 [WFF92469.1]
  P3X35_15950 [WFF92964.1]
  P3X35_18765 [WFF93469.1]
  P3X35_11830 (BshA) [WFF92200.1]
  P3X35_18150 [WFF93352.1]
  P3X35_18140 [WFF93350.1]
  P3X35_18825 [WFF93481.1]
  P3X35_18820 [WFF93480.1]
  P3X35_10460 [WFF95885.1]
GT4+GT2
  P3X35_04220 [WFF94721.1]
GT5
  P3X35_16125 (GlgA) [WFF92996.1]
GT8
  P3X35_20050 [WFF93713.1]
GT26
  P3X35_18755 [WFF96081.1]
GT28
  P3X35_08410 (MurG) [WFF95511.1]
  P3X35_11550 [WFF92149.1]
  P3X35_16440 [WFF93033.1]
GT35
  P3X35_16120 [WFF92995.1]
GT51
  P3X35_05650 [WFF94981.1]
  P3X35_19640 [WFF93635.1]
  P3X35_16640 [WFF93070.1]
  P3X35_11760 [WFF92187.1]
GT119
  P3X35_03410 (FtsW) [WFF94567.1]
  P3X35_19880 [WFF93681.1]
  P3X35_03405 (RodA) [WFF94566.1]
  P3X35_19875 [WFF93680.1]
  P3X35_08220 [WFF95475.1]
  P3X35_08405 (SpovE) [WFF95510.1]
GT122
  P3X35_18135 [WFF93349.1]
GTnc
  P3X35_04215 [WFF94720.1]
PL1
  P3X35_07270 [WFF95289.1]
  P3X35_15265 [WFF96052.1]
  P3X35_20325 [WFF93765.1]
PL3
  P3X35_18400 [WFF93400.1]
PL9
  P3X35_10280 [WFF95854.1]
PL11
  P3X35_07150 [WFF95266.1]
  P3X35_07140 [WFF95264.1]
PL26
  P3X35_07170 [WFF95270.1]
CE4
  P3X35_03430 [WFF94571.1]
  P3X35_12170 [WFF92264.1]
  P3X35_04325 (PdaA) [WFF94742.1]
  P3X35_09180 [WFF95984.1]
  P3X35_00955 (PdaB) [WFF94129.1]
  P3X35_05390 [WFF94932.1]
CE7
  P3X35_01995 [WFF94313.1]
CE8
  P3X35_17440 [WFF93219.1]
CE9
  P3X35_21310 (NagA) [WFF93946.1]
CE12
  P3X35_07125 [WFF95261.1]
  P3X35_07145 [WFF95265.1]
  P3X35_07160 [WFF95268.1]
  P3X35_20245 [WFF93749.1]
CE14
  P3X35_11835 (Bshb1) [WFF96014.1]
CBM34+GH13
  P3X35_03445 [WFF94574.1]
CBM48+GH13
  P3X35_16140 (GlgB) [WFF92999.1]
CBM50
  P3X35_12115 [WFF92253.1]
  P3X35_14635 (SafA) [WFF92716.1]
  P3X35_06970 [WFF95231.1]
  P3X35_14785 [WFF92744.1]
  P3X35_07805 [WFF95392.1]
CBM50+CBM50
  P3X35_06815 [WFF95202.1]
  P3X35_05230 [WFF94901.1]
  P3X35_12150 [WFF92260.1]
  P3X35_10915 [WFF92030.1]
CBM50+CBM50+CBM50+CBM50
  P3X35_11215 [WFF92083.1]
CBM50+CBM50+GH18
  P3X35_00130 [WFF93994.1]
  P3X35_09465 [WFF95706.1]
CBM63
  P3X35_11250 [WFF92090.1]
CBM68+CBM48+GH13
  P3X35_15680 (PulA) [WFF92912.1]